One subsystem of modelc (27410/27410-2020-group-project-group-7_vibrio-natriegens), a genome-scale metabolic model of Vibrio natriegens NBRC 15636 = ATCC 14048 = DSM 759: 9 reactions and 4 genes.
The model file names no subsystems; reactions are grouped by the subsystem or pathway that their identifiers have in BiGG, VMH, KEGG or MetaCyc, so a group may be only a fragment of its pathway.

1. Arginase, EC 3.5.3.1
   L-Arginine + H2O → Urea + L Ornithine  (cytosol)
   Genes: WP_020333159.1

2. Ornithine transacetylase, EC 2.3.1.35
   N2-Acetyl-L-ornithine + L-Glutamate ⇌ N-Acetyl-L-glutamate + L Ornithine  (cytosol)

3. Gamma glutamyltransferase, EC 3.4.19, 3.4.19.13
   Reduced glutathione + H2O ⇌ Cys-Gly + L-Glutamate  (extracellular space)
   Genes: WP_020333391.1

4. O succinylhomoserine lyase  methanethiol, EC 4.2.99.9
   O-Succinyl-L-homoserine + Methanethiol → H+ + L-Methionine + Succinate  (cytosol)

5. L methionine R oxide  H2O2
   Hydrogen peroxide + L-Methionine → H2O + L methionine R oxide  (cytosol)
   Genes: WP_020334347.1

6. L methionine R oxide reductase  trdrd
   Reduced thioredoxin + L methionine R oxide → H2O + L-Methionine + Oxidized thioredoxin  (cytosol)
   Genes: WP_020334347.1

7. L methionine S oxide reductase  H2O2
   Hydrogen peroxide + L-Methionine → H2O + L Methionine S oxide  (cytosol)
   Genes: WP_020334347.1

8. L methionine S oxide reductase  trdrd, EC 1.8.4.13, 1.8.4.14
   Reduced thioredoxin + L Methionine S oxide → H2O + L-Methionine + Oxidized thioredoxin  (cytosol)
   Genes: WP_020334347.1

9. Tryptophanase  L cysteine, EC 4.4.1.1, 4.4.1.28, 4.4.1.8
   L-Cysteine + H2O → H+ + Hydrogen sulfide + Ammonium + Pyruvate  (cytosol)
   Genes: WP_020334539.1

Genes: WP_020333159.1, WP_020333391.1, WP_020334347.1, WP_020334539.1

Subsystem: Amino acids and related molecules